Protein neddylation in Angiostrongylus costaricensis

Class: Protein modification. Proteins placed by automatic annotation (unreviewed entries).

Other members. Genes: ACOC_LOCUS6045 (A0A158PH63)
